Rsa1.0_07733.1_g00001.1 targets
Raphanus sativus, PlantRegMap

Method: promoter motif matches that lie in conserved elements or pass the FunTFBS conservation filter

Targets with a functional binding site (FunTFBS) (201):
Rsa1.0_00002.1_g00079.1, Rsa1.0_00002.1_g00100.1, Rsa1.0_00006.1_g00048.1, Rsa1.0_00010.1_g00043.1, Rsa1.0_00010.1_g00044.1, Rsa1.0_00013.1_g00013.1, Rsa1.0_00014.1_g00003.1, Rsa1.0_00015.1_g00025.1, Rsa1.0_00017.1_g00017.1, Rsa1.0_00020.1_g00026.1, Rsa1.0_00021.1_g00005.1, Rsa1.0_00025.1_g00047.1, Rsa1.0_00027.1_g00005.1, Rsa1.0_00030.1_g00032.1, Rsa1.0_00053.1_g00015.1, Rsa1.0_00057.1_g00024.1, Rsa1.0_00058.1_g00016.1, Rsa1.0_00063.1_g00003.1, Rsa1.0_00066.1_g00033.1, Rsa1.0_00067.1_g00052.1, Rsa1.0_00068.1_g00009.1, Rsa1.0_00075.1_g00008.1, Rsa1.0_00083.1_g00035.1, Rsa1.0_00089.1_g00007.1, Rsa1.0_00092.1_g00045.1,
Rsa1.0_00094.1_g00026.1, Rsa1.0_00100.1_g00031.1, Rsa1.0_00108.1_g00013.1, Rsa1.0_00122.1_g00008.1, Rsa1.0_00129.1_g00018.1, Rsa1.0_00129.1_g00019.1, Rsa1.0_00151.1_g00010.1, Rsa1.0_00151.1_g00021.1, Rsa1.0_00153.1_g00004.1, Rsa1.0_00153.1_g00005.1, Rsa1.0_00162.1_g00002.1, Rsa1.0_00173.1_g00032.1, Rsa1.0_00203.1_g00009.1, Rsa1.0_00211.1_g00023.1, Rsa1.0_00215.1_g00002.1, Rsa1.0_00224.1_g00011.1, Rsa1.0_00224.1_g00027.1, Rsa1.0_00228.1_g00012.1, Rsa1.0_00234.1_g00001.1, Rsa1.0_00248.1_g00006.1, Rsa1.0_00253.1_g00001.1, Rsa1.0_00253.1_g00035.1, Rsa1.0_00269.1_g00032.1, Rsa1.0_00273.1_g00002.1, Rsa1.0_00287.1_g00006.1,
Rsa1.0_00288.1_g00009.1, Rsa1.0_00297.1_g00003.1, Rsa1.0_00298.1_g00030.1, Rsa1.0_00302.1_g00011.1, Rsa1.0_00307.1_g00009.1, Rsa1.0_00308.1_g00019.1, Rsa1.0_00321.1_g00002.1, Rsa1.0_00339.1_g00026.1, Rsa1.0_00371.1_g00005.1, Rsa1.0_00372.1_g00015.1, Rsa1.0_00375.1_g00006.1, Rsa1.0_00378.1_g00011.1, Rsa1.0_00386.1_g00004.1, Rsa1.0_00387.1_g00007.1, Rsa1.0_00400.1_g00014.1, Rsa1.0_00401.1_g00010.1, Rsa1.0_00401.1_g00011.1, Rsa1.0_00430.1_g00006.1, Rsa1.0_00457.1_g00028.1, Rsa1.0_00470.1_g00011.1, Rsa1.0_00470.1_g00012.1, Rsa1.0_00492.1_g00010.1, Rsa1.0_00492.1_g00011.1, Rsa1.0_00503.1_g00007.1, Rsa1.0_00503.1_g00023.1,
Rsa1.0_00522.1_g00019.1, Rsa1.0_00528.1_g00012.1, Rsa1.0_00536.1_g00008.1, Rsa1.0_00556.1_g00014.1, Rsa1.0_00560.1_g00003.1, Rsa1.0_00566.1_g00010.1, Rsa1.0_00581.1_g00009.1, Rsa1.0_00583.1_g00009.1, Rsa1.0_00595.1_g00016.1, Rsa1.0_00639.1_g00010.1, Rsa1.0_00675.1_g00014.1, Rsa1.0_00676.1_g00009.1, Rsa1.0_00678.1_g00017.1, Rsa1.0_00698.1_g00009.1, Rsa1.0_00706.1_g00010.1, Rsa1.0_00742.1_g00010.1, Rsa1.0_00752.1_g00011.1, Rsa1.0_00764.1_g00010.1, Rsa1.0_00772.1_g00007.1, Rsa1.0_00786.1_g00005.1, Rsa1.0_00842.1_g00013.1, Rsa1.0_00875.1_g00001.1, Rsa1.0_00880.1_g00003.1, Rsa1.0_00913.1_g00007.1, Rsa1.0_00920.1_g00029.1,
Rsa1.0_00923.1_g00001.1, Rsa1.0_00923.1_g00014.1, Rsa1.0_00948.1_g00003.1, Rsa1.0_01009.1_g00009.1, Rsa1.0_01031.1_g00007.1, Rsa1.0_01073.1_g00006.1, Rsa1.0_01073.1_g00010.1, Rsa1.0_01077.1_g00002.1, Rsa1.0_01178.1_g00003.1, Rsa1.0_01214.1_g00013.1, Rsa1.0_01226.1_g00007.1, Rsa1.0_01276.1_g00010.1, Rsa1.0_01302.1_g00008.1, Rsa1.0_01336.1_g00006.1, Rsa1.0_01338.1_g00001.1, Rsa1.0_01477.1_g00006.1, Rsa1.0_01482.1_g00006.1, Rsa1.0_01485.1_g00005.1, Rsa1.0_01494.1_g00003.1, Rsa1.0_01527.1_g00001.1, Rsa1.0_01592.1_g00006.1, Rsa1.0_01600.1_g00007.1, Rsa1.0_01644.1_g00006.1, Rsa1.0_01644.1_g00007.1, Rsa1.0_01685.1_g00007.1,
Rsa1.0_01740.1_g00006.1, Rsa1.0_01827.1_g00006.1, Rsa1.0_01873.1_g00001.1, Rsa1.0_01883.1_g00005.1, Rsa1.0_01897.1_g00004.1, Rsa1.0_01964.1_g00006.1, Rsa1.0_01968.1_g00005.1, Rsa1.0_02010.1_g00003.1, Rsa1.0_02020.1_g00007.1, Rsa1.0_02030.1_g00002.1, Rsa1.0_02129.1_g00001.1, Rsa1.0_02139.1_g00001.1, Rsa1.0_02139.1_g00003.1, Rsa1.0_02206.1_g00005.1, Rsa1.0_02300.1_g00001.1, Rsa1.0_02300.1_g00002.1, Rsa1.0_02313.1_g00002.1, Rsa1.0_02325.1_g00003.1, Rsa1.0_02367.1_g00004.1, Rsa1.0_02377.1_g00007.1, Rsa1.0_02380.1_g00001.1, Rsa1.0_02434.1_g00003.1, Rsa1.0_02485.1_g00003.1, Rsa1.0_02490.1_g00003.1, Rsa1.0_02494.1_g00006.1,
Rsa1.0_02563.1_g00002.1, Rsa1.0_02578.1_g00001.1, Rsa1.0_02580.1_g00003.1, Rsa1.0_02655.1_g00002.1, Rsa1.0_02681.1_g00003.1, Rsa1.0_02707.1_g00008.1, Rsa1.0_02723.1_g00004.1, Rsa1.0_02735.1_g00005.1, Rsa1.0_02803.1_g00007.1, Rsa1.0_02823.1_g00004.1, Rsa1.0_02866.1_g00001.1, Rsa1.0_02944.1_g00004.1, Rsa1.0_03117.1_g00003.1, Rsa1.0_03274.1_g00005.1, Rsa1.0_03302.1_g00006.1, Rsa1.0_03431.1_g00002.1, Rsa1.0_03571.1_g00002.1, Rsa1.0_03585.1_g00003.1, Rsa1.0_03605.1_g00001.1, Rsa1.0_03662.1_g00003.1, Rsa1.0_03849.1_g00003.1, Rsa1.0_03870.1_g00002.1, Rsa1.0_03971.1_g00001.1, Rsa1.0_03971.1_g00002.1, Rsa1.0_04019.1_g00002.1,
Rsa1.0_04057.1_g00001.1, Rsa1.0_04131.1_g00003.1, Rsa1.0_04134.1_g00001.1, Rsa1.0_04166.1_g00004.1, Rsa1.0_04166.1_g00005.1, Rsa1.0_04518.1_g00002.1, Rsa1.0_04568.1_g00001.1, Rsa1.0_04572.1_g00001.1, Rsa1.0_04593.1_g00002.1, Rsa1.0_04750.1_g00001.1, Rsa1.0_05007.1_g00002.1, Rsa1.0_05025.1_g00003.1, Rsa1.0_05233.1_g00001.1, Rsa1.0_05264.1_g00004.1, Rsa1.0_05489.1_g00002.1, Rsa1.0_05549.1_g00002.1, Rsa1.0_05653.1_g00004.1, Rsa1.0_05918.1_g00002.1, Rsa1.0_05936.1_g00001.1, Rsa1.0_05982.1_g00002.1, Rsa1.0_06021.1_g00003.1, Rsa1.0_06336.1_g00001.1, Rsa1.0_06344.1_g00001.1, Rsa1.0_06464.1_g00001.1, Rsa1.0_06469.1_g00001.1,
Rsa1.0_06771.1_g00001.1

Targets with a motif in a conserved element (676):
Rsa1.0_05199.1_g00002.1, Rsa1.0_00326.1_g00012.1, Rsa1.0_00741.1_g00016.1, Rsa1.0_00640.1_g00013.1, Rsa1.0_00551.1_g00006.1, Rsa1.0_00627.1_g00013.1, Rsa1.0_00931.1_g00008.1, Rsa1.0_00050.1_g00004.1, Rsa1.0_05751.1_g00002.1, Rsa1.0_00816.1_g00014.1, Rsa1.0_00600.1_g00013.1, Rsa1.0_00248.1_g00016.1, Rsa1.0_02798.1_g00001.1, Rsa1.0_00639.1_g00012.1, Rsa1.0_06141.1_g00003.1, Rsa1.0_00531.1_g00003.1, Rsa1.0_05076.1_g00006.1, Rsa1.0_03992.1_g00002.1, Rsa1.0_00632.1_g00019.1, Rsa1.0_05076.1_g00007.1, Rsa1.0_00016.1_g00078.1, Rsa1.0_02672.1_g00007.1, Rsa1.0_00500.1_g00013.1, Rsa1.0_03134.1_g00008.1, Rsa1.0_00047.1_g00032.1,
Rsa1.0_00910.1_g00012.1, Rsa1.0_03074.1_g00004.1, Rsa1.0_00245.1_g00007.1, Rsa1.0_00371.1_g00003.1, Rsa1.0_00384.1_g00017.1, Rsa1.0_00788.1_g00001.1, Rsa1.0_00218.1_g00040.1, Rsa1.0_00308.1_g00001.1, Rsa1.0_00156.1_g00015.1, Rsa1.0_02226.1_g00004.1, Rsa1.0_01042.1_g00007.1, Rsa1.0_01319.1_g00003.1, Rsa1.0_00382.1_g00015.1, Rsa1.0_00087.1_g00121.1, Rsa1.0_11694.1_g00003.1, Rsa1.0_03380.1_g00003.1, Rsa1.0_00139.1_g00043.1, Rsa1.0_00254.1_g00006.1, Rsa1.0_00364.1_g00001.1, Rsa1.0_00670.1_g00003.1, Rsa1.0_02980.1_g00006.1, Rsa1.0_03031.1_g00001.1, Rsa1.0_00999.1_g00002.1, Rsa1.0_00970.1_g00001.1, Rsa1.0_01729.1_g00008.1,
Rsa1.0_05574.1_g00003.1, Rsa1.0_00711.1_g00012.1, Rsa1.0_01272.1_g00006.1, Rsa1.0_02186.1_g00002.1, Rsa1.0_00088.1_g00031.1, Rsa1.0_00962.1_g00002.1, Rsa1.0_03991.1_g00003.1, Rsa1.0_00487.1_g00012.1, Rsa1.0_03738.1_g00005.1, Rsa1.0_03878.1_g00005.1, Rsa1.0_00027.1_g00002.1, Rsa1.0_00394.1_g00009.1, Rsa1.0_02991.1_g00010.1, Rsa1.0_00741.1_g00003.1, Rsa1.0_00088.1_g00032.1, Rsa1.0_02772.1_g00008.1, Rsa1.0_06009.1_g00002.1, Rsa1.0_00006.1_g00064.1, Rsa1.0_02029.1_g00006.1, Rsa1.0_01939.1_g00004.1, Rsa1.0_00071.1_g00004.1, Rsa1.0_06762.1_g00001.1, Rsa1.0_00119.1_g00010.1, Rsa1.0_00288.1_g00002.1, Rsa1.0_01905.1_g00006.1,
Rsa1.0_00820.1_g00009.1, Rsa1.0_00026.1_g00011.1, Rsa1.0_00833.1_g00005.1, Rsa1.0_00028.1_g00018.1, Rsa1.0_00524.1_g00015.1, Rsa1.0_01424.1_g00005.1, Rsa1.0_02945.1_g00004.1, Rsa1.0_05596.1_g00001.1, Rsa1.0_03462.1_g00003.1, Rsa1.0_03831.1_g00001.1, Rsa1.0_00044.1_g00041.1, Rsa1.0_00699.1_g00002.1, Rsa1.0_00931.1_g00010.1, Rsa1.0_04126.1_g00003.1, Rsa1.0_04573.1_g00001.1, Rsa1.0_00064.1_g00010.1, Rsa1.0_00037.1_g00028.1, Rsa1.0_00541.1_g00018.1, Rsa1.0_01226.1_g00001.1, Rsa1.0_00472.1_g00016.1, Rsa1.0_03133.1_g00004.1, Rsa1.0_00562.1_g00002.1, Rsa1.0_02551.1_g00003.1, Rsa1.0_00977.1_g00003.1, Rsa1.0_03264.1_g00001.1,
Rsa1.0_00897.1_g00004.1, Rsa1.0_00034.1_g00025.1, Rsa1.0_04220.1_g00003.1, Rsa1.0_01656.1_g00004.1, Rsa1.0_00387.1_g00001.1, Rsa1.0_01123.1_g00010.1, Rsa1.0_00042.1_g00009.1, Rsa1.0_00358.1_g00018.1, Rsa1.0_06613.1_g00002.1, Rsa1.0_00512.1_g00021.1, Rsa1.0_00327.1_g00013.1, Rsa1.0_00017.1_g00125.1, Rsa1.0_00570.1_g00006.1, Rsa1.0_05541.1_g00004.1, Rsa1.0_01489.1_g00004.1, Rsa1.0_00830.1_g00007.1, Rsa1.0_00944.1_g00003.1, Rsa1.0_03523.1_g00001.1, Rsa1.0_00302.1_g00003.1, Rsa1.0_06165.1_g00003.1, Rsa1.0_00178.1_g00002.1, Rsa1.0_00609.1_g00016.1, Rsa1.0_01058.1_g00005.1, Rsa1.0_00345.1_g00003.1, Rsa1.0_03852.1_g00002.1,
Rsa1.0_02719.1_g00004.1, Rsa1.0_01985.1_g00005.1, Rsa1.0_00500.1_g00007.1, Rsa1.0_00017.1_g00151.1, Rsa1.0_04212.1_g00001.1, Rsa1.0_04116.1_g00001.1, Rsa1.0_00632.1_g00018.1, Rsa1.0_00053.1_g00016.1, Rsa1.0_01951.1_g00008.1, Rsa1.0_00170.1_g00022.1, Rsa1.0_00082.1_g00030.1, Rsa1.0_00003.1_g00022.1, Rsa1.0_00658.1_g00003.1, Rsa1.0_00041.1_g00008.1, Rsa1.0_00040.1_g00043.1, Rsa1.0_00270.1_g00017.1, Rsa1.0_00528.1_g00013.1, Rsa1.0_00409.1_g00018.1, Rsa1.0_00748.1_g00007.1, Rsa1.0_00342.1_g00002.1, Rsa1.0_06694.1_g00002.1, Rsa1.0_00098.1_g00031.1, Rsa1.0_00810.1_g00006.1, Rsa1.0_02588.1_g00006.1, Rsa1.0_01895.1_g00003.1,
Rsa1.0_03159.1_g00001.1, Rsa1.0_01058.1_g00004.1, Rsa1.0_03699.1_g00004.1, Rsa1.0_00250.1_g00017.1, Rsa1.0_00482.1_g00015.1, Rsa1.0_00324.1_g00008.1, Rsa1.0_01126.1_g00012.1, Rsa1.0_05749.1_g00002.1, Rsa1.0_02421.1_g00008.1, Rsa1.0_02126.1_g00001.1, Rsa1.0_00121.1_g00037.1, Rsa1.0_00064.1_g00013.1, Rsa1.0_04549.1_g00003.1, Rsa1.0_02190.1_g00005.1, Rsa1.0_02960.1_g00002.1, Rsa1.0_00017.1_g00161.1, Rsa1.0_00216.1_g00020.1, Rsa1.0_01782.1_g00001.1, Rsa1.0_03968.1_g00004.1, Rsa1.0_00973.1_g00003.1, Rsa1.0_02810.1_g00002.1, Rsa1.0_03969.1_g00003.1, Rsa1.0_00522.1_g00015.1, Rsa1.0_00478.1_g00008.1, Rsa1.0_02375.1_g00002.1,
Rsa1.0_00065.1_g00065.1, Rsa1.0_00248.1_g00004.1, Rsa1.0_00880.1_g00010.1, Rsa1.0_01410.1_g00002.1, Rsa1.0_00791.1_g00010.1, Rsa1.0_00315.1_g00004.1, Rsa1.0_00642.1_g00025.1, Rsa1.0_03623.1_g00005.1, Rsa1.0_01110.1_g00007.1, Rsa1.0_00666.1_g00003.1, Rsa1.0_00325.1_g00006.1, Rsa1.0_02222.1_g00003.1, Rsa1.0_02346.1_g00007.1, Rsa1.0_01616.1_g00005.1, Rsa1.0_01529.1_g00001.1, Rsa1.0_04010.1_g00001.1, Rsa1.0_00875.1_g00010.1, Rsa1.0_00341.1_g00003.1, Rsa1.0_00712.1_g00010.1, Rsa1.0_02807.1_g00008.1, Rsa1.0_00026.1_g00006.1, Rsa1.0_01172.1_g00008.1, Rsa1.0_01360.1_g00010.1, Rsa1.0_01321.1_g00002.1, Rsa1.0_03366.1_g00003.1,
Rsa1.0_01638.1_g00002.1, Rsa1.0_02807.1_g00007.1, Rsa1.0_00201.1_g00017.1, Rsa1.0_01648.1_g00006.1, Rsa1.0_03028.1_g00002.1, Rsa1.0_02177.1_g00006.1, Rsa1.0_00221.1_g00022.1, Rsa1.0_04760.1_g00004.1, Rsa1.0_02433.1_g00004.1, Rsa1.0_00354.1_g00033.1, Rsa1.0_00683.1_g00016.1, Rsa1.0_01389.1_g00011.1, Rsa1.0_00065.1_g00059.1, Rsa1.0_03486.1_g00001.1, Rsa1.0_00211.1_g00028.1, Rsa1.0_00706.1_g00035.1, Rsa1.0_01626.1_g00003.1, Rsa1.0_05030.1_g00001.1, Rsa1.0_01422.1_g00011.1, Rsa1.0_00163.1_g00020.1, Rsa1.0_01002.1_g00004.1, Rsa1.0_02692.1_g00004.1, Rsa1.0_01531.1_g00004.1, Rsa1.0_00094.1_g00027.1, Rsa1.0_00653.1_g00002.1,
Rsa1.0_00708.1_g00007.1, Rsa1.0_01088.1_g00001.1, Rsa1.0_04333.1_g00003.1, Rsa1.0_05120.1_g00001.1, Rsa1.0_01544.1_g00010.1, Rsa1.0_03926.1_g00006.1, Rsa1.0_00157.1_g00033.1, Rsa1.0_01254.1_g00002.1, Rsa1.0_00296.1_g00006.1, Rsa1.0_00548.1_g00007.1, Rsa1.0_02241.1_g00002.1, Rsa1.0_03674.1_g00004.1, Rsa1.0_01360.1_g00011.1, Rsa1.0_00155.1_g00010.1, Rsa1.0_01180.1_g00002.1, Rsa1.0_00380.1_g00018.1, Rsa1.0_00019.1_g00025.1, Rsa1.0_00600.1_g00006.1, Rsa1.0_02007.1_g00004.1, Rsa1.0_04136.1_g00001.1, Rsa1.0_00303.1_g00012.1, Rsa1.0_00876.1_g00003.1, Rsa1.0_00301.1_g00021.1, Rsa1.0_00039.1_g00011.1, Rsa1.0_03003.1_g00005.1,
Rsa1.0_00593.1_g00024.1, Rsa1.0_00161.1_g00037.1, Rsa1.0_00044.1_g00022.1, Rsa1.0_02021.1_g00006.1, Rsa1.0_01220.1_g00005.1, Rsa1.0_05339.1_g00003.1, Rsa1.0_00010.1_g00013.1, Rsa1.0_00464.1_g00017.1, Rsa1.0_00066.1_g00022.1, Rsa1.0_00064.1_g00006.1, Rsa1.0_00642.1_g00021.1, Rsa1.0_01304.1_g00001.1, Rsa1.0_02224.1_g00008.1, Rsa1.0_00197.1_g00006.1, Rsa1.0_01182.1_g00005.1, Rsa1.0_02358.1_g00001.1, Rsa1.0_00065.1_g00069.1, Rsa1.0_00405.1_g00006.1, Rsa1.0_00675.1_g00005.1, Rsa1.0_06495.1_g00001.1, Rsa1.0_01595.1_g00012.1, Rsa1.0_01549.1_g00007.1, Rsa1.0_00936.1_g00012.1, Rsa1.0_02680.1_g00007.1, Rsa1.0_00339.1_g00029.1,
Rsa1.0_03152.1_g00002.1, Rsa1.0_04553.1_g00001.1, Rsa1.0_00629.1_g00004.1, Rsa1.0_00073.1_g00027.1, Rsa1.0_03080.1_g00003.1, Rsa1.0_00820.1_g00008.1, Rsa1.0_00249.1_g00006.1, Rsa1.0_00727.1_g00011.1, Rsa1.0_00291.1_g00007.1, Rsa1.0_00033.1_g00022.1, Rsa1.0_04683.1_g00002.1, Rsa1.0_00845.1_g00011.1, Rsa1.0_00415.1_g00013.1, Rsa1.0_01700.1_g00005.1, Rsa1.0_00337.1_g00004.1, Rsa1.0_01529.1_g00002.1, Rsa1.0_04198.1_g00003.1, Rsa1.0_00347.1_g00011.1, Rsa1.0_00700.1_g00001.1, Rsa1.0_01567.1_g00006.1, Rsa1.0_03048.1_g00005.1, Rsa1.0_03827.1_g00001.1, Rsa1.0_05541.1_g00005.1, Rsa1.0_05189.1_g00001.1, Rsa1.0_00253.1_g00025.1,
Rsa1.0_00001.1_g00029.1, Rsa1.0_00790.1_g00015.1, Rsa1.0_00005.1_g00006.1, Rsa1.0_00088.1_g00013.1, Rsa1.0_06543.1_g00002.1, Rsa1.0_00986.1_g00007.1, Rsa1.0_00034.1_g00033.1, Rsa1.0_00964.1_g00007.1, Rsa1.0_00202.1_g00001.1, Rsa1.0_02808.1_g00001.1, Rsa1.0_01544.1_g00001.1, Rsa1.0_04369.1_g00005.1, Rsa1.0_00374.1_g00024.1, Rsa1.0_01692.1_g00003.1, Rsa1.0_00044.1_g00021.1, Rsa1.0_02786.1_g00002.1, Rsa1.0_01540.1_g00013.1, Rsa1.0_03292.1_g00006.1, Rsa1.0_00308.1_g00008.1, Rsa1.0_00714.1_g00012.1, Rsa1.0_01363.1_g00007.1, Rsa1.0_00654.1_g00015.1, Rsa1.0_06278.1_g00001.1, Rsa1.0_00496.1_g00009.1, Rsa1.0_00071.1_g00009.1,
Rsa1.0_05978.1_g00004.1, Rsa1.0_06288.1_g00002.1, Rsa1.0_06705.1_g00003.1, Rsa1.0_06652.1_g00001.1, Rsa1.0_00978.1_g00008.1, Rsa1.0_00710.1_g00003.1, Rsa1.0_00079.1_g00032.1, Rsa1.0_00271.1_g00011.1, Rsa1.0_00119.1_g00011.1, Rsa1.0_03366.1_g00002.1, Rsa1.0_00706.1_g00002.1, Rsa1.0_00112.1_g00007.1, Rsa1.0_00116.1_g00052.1, Rsa1.0_00309.1_g00007.1, Rsa1.0_03574.1_g00001.1, Rsa1.0_02210.1_g00003.1, Rsa1.0_00706.1_g00001.1, Rsa1.0_00042.1_g00025.1, Rsa1.0_00922.1_g00010.1, Rsa1.0_01339.1_g00001.1, Rsa1.0_04374.1_g00003.1, Rsa1.0_02651.1_g00006.1, Rsa1.0_04384.1_g00002.1, Rsa1.0_03073.1_g00002.1, Rsa1.0_00017.1_g00126.1,
Rsa1.0_03272.1_g00004.1, Rsa1.0_04915.1_g00002.1, Rsa1.0_01767.1_g00005.1, Rsa1.0_02338.1_g00001.1, Rsa1.0_00376.1_g00002.1, Rsa1.0_00025.1_g00048.1, Rsa1.0_00170.1_g00008.1, Rsa1.0_00305.1_g00008.1, Rsa1.0_00033.1_g00044.1, Rsa1.0_00636.1_g00011.1, Rsa1.0_00869.1_g00001.1, Rsa1.0_00020.1_g00047.1, Rsa1.0_00347.1_g00010.1, Rsa1.0_05505.1_g00003.1, Rsa1.0_00191.1_g00029.1, Rsa1.0_01317.1_g00002.1, Rsa1.0_01625.1_g00004.1, Rsa1.0_00464.1_g00016.1, Rsa1.0_00082.1_g00008.1, Rsa1.0_00025.1_g00016.1, Rsa1.0_00467.1_g00004.1, Rsa1.0_06061.1_g00002.1, Rsa1.0_01242.1_g00001.1, Rsa1.0_01355.1_g00004.1, Rsa1.0_01333.1_g00004.1,
Rsa1.0_00246.1_g00007.1, Rsa1.0_04116.1_g00003.1, Rsa1.0_02109.1_g00003.1, Rsa1.0_01531.1_g00001.1, Rsa1.0_00015.1_g00049.1, Rsa1.0_04242.1_g00004.1, Rsa1.0_00251.1_g00017.1, Rsa1.0_00082.1_g00028.1, Rsa1.0_01829.1_g00004.1, Rsa1.0_00034.1_g00042.1, Rsa1.0_02991.1_g00006.1, Rsa1.0_05545.1_g00001.1, Rsa1.0_00236.1_g00020.1, Rsa1.0_01237.1_g00007.1, Rsa1.0_02220.1_g00006.1, Rsa1.0_05887.1_g00001.1, Rsa1.0_03418.1_g00006.1, Rsa1.0_06171.1_g00001.1, Rsa1.0_01625.1_g00005.1, Rsa1.0_00015.1_g00028.1, Rsa1.0_00429.1_g00009.1, Rsa1.0_03835.1_g00002.1, Rsa1.0_00407.1_g00022.1, Rsa1.0_00736.1_g00015.1, Rsa1.0_02922.1_g00003.1,
Rsa1.0_00920.1_g00015.1, Rsa1.0_00030.1_g00005.1, Rsa1.0_05019.1_g00004.1, Rsa1.0_01791.1_g00007.1, Rsa1.0_00257.1_g00007.1, Rsa1.0_00562.1_g00004.1, Rsa1.0_03165.1_g00006.1, Rsa1.0_03982.1_g00005.1, Rsa1.0_01537.1_g00006.1, Rsa1.0_02541.1_g00001.1, Rsa1.0_06278.1_g00003.1, Rsa1.0_00037.1_g00011.1, Rsa1.0_01195.1_g00012.1, Rsa1.0_00601.1_g00005.1, Rsa1.0_00097.1_g00022.1, Rsa1.0_01300.1_g00009.1, Rsa1.0_00553.1_g00010.1, Rsa1.0_01679.1_g00003.1, Rsa1.0_00301.1_g00020.1, Rsa1.0_05819.1_g00002.1, Rsa1.0_00913.1_g00003.1, Rsa1.0_00178.1_g00003.1, Rsa1.0_01052.1_g00001.1, Rsa1.0_00255.1_g00002.1, Rsa1.0_00707.1_g00001.1,
Rsa1.0_02390.1_g00005.1, Rsa1.0_03634.1_g00009.1, Rsa1.0_01847.1_g00004.1, Rsa1.0_00577.1_g00026.1, Rsa1.0_02871.1_g00001.1, Rsa1.0_00042.1_g00026.1, Rsa1.0_02273.1_g00002.1, Rsa1.0_00502.1_g00017.1, Rsa1.0_00054.1_g00022.1, Rsa1.0_00497.1_g00014.1, Rsa1.0_06800.1_g00001.1, Rsa1.0_00060.1_g00015.1, Rsa1.0_00198.1_g00003.1, Rsa1.0_04436.1_g00001.1, Rsa1.0_03585.1_g00001.1, Rsa1.0_02117.1_g00006.1, Rsa1.0_00264.1_g00004.1, Rsa1.0_05366.1_g00001.1, Rsa1.0_00294.1_g00017.1, Rsa1.0_03599.1_g00001.1, Rsa1.0_00033.1_g00059.1, Rsa1.0_03188.1_g00002.1, Rsa1.0_00621.1_g00004.1, Rsa1.0_00690.1_g00011.1, Rsa1.0_00026.1_g00005.1,
Rsa1.0_04574.1_g00001.1, Rsa1.0_00939.1_g00017.1, Rsa1.0_02625.1_g00007.1, Rsa1.0_00054.1_g00014.1, Rsa1.0_05748.1_g00004.1, Rsa1.0_00835.1_g00017.1, Rsa1.0_00393.1_g00011.1, Rsa1.0_00078.1_g00029.1, Rsa1.0_00904.1_g00001.1, Rsa1.0_00263.1_g00004.1, Rsa1.0_02611.1_g00001.1, Rsa1.0_04549.1_g00002.1, Rsa1.0_00611.1_g00012.1, Rsa1.0_00700.1_g00005.1, Rsa1.0_02853.1_g00006.1, Rsa1.0_01203.1_g00009.1, Rsa1.0_00089.1_g00056.1, Rsa1.0_00054.1_g00037.1, Rsa1.0_00153.1_g00007.1, Rsa1.0_00500.1_g00011.1, Rsa1.0_00873.1_g00006.1, Rsa1.0_00012.1_g00015.1, Rsa1.0_00341.1_g00004.1, Rsa1.0_00247.1_g00001.1, Rsa1.0_00950.1_g00005.1,
Rsa1.0_02087.1_g00001.1, Rsa1.0_00211.1_g00035.1, Rsa1.0_01034.1_g00003.1, Rsa1.0_02608.1_g00004.1, Rsa1.0_03587.1_g00002.1, Rsa1.0_01030.1_g00006.1, Rsa1.0_01364.1_g00004.1, Rsa1.0_02946.1_g00004.1, Rsa1.0_00449.1_g00007.1, Rsa1.0_00030.1_g00036.1, Rsa1.0_00528.1_g00014.1, Rsa1.0_05636.1_g00001.1, Rsa1.0_01445.1_g00001.1, Rsa1.0_00566.1_g00014.1, Rsa1.0_04762.1_g00001.1, Rsa1.0_03726.1_g00003.1, Rsa1.0_00016.1_g00017.1, Rsa1.0_01656.1_g00010.1, Rsa1.0_00459.1_g00004.1, Rsa1.0_02703.1_g00001.1, Rsa1.0_00622.1_g00003.1, Rsa1.0_01513.1_g00009.1, Rsa1.0_00023.1_g00014.1, Rsa1.0_00746.1_g00004.1, Rsa1.0_00058.1_g00028.1,
Rsa1.0_00510.1_g00009.1, Rsa1.0_03382.1_g00001.1, Rsa1.0_00139.1_g00038.1, Rsa1.0_01776.1_g00004.1, Rsa1.0_01945.1_g00004.1, Rsa1.0_01166.1_g00007.1, Rsa1.0_00012.1_g00010.1, Rsa1.0_02215.1_g00001.1, Rsa1.0_01328.1_g00006.1, Rsa1.0_00761.1_g00003.1, Rsa1.0_05213.1_g00002.1, Rsa1.0_03177.1_g00007.1, Rsa1.0_00099.1_g00014.1, Rsa1.0_00047.1_g00033.1, Rsa1.0_00593.1_g00022.1, Rsa1.0_00168.1_g00020.1, Rsa1.0_02041.1_g00004.1, Rsa1.0_00666.1_g00008.1, Rsa1.0_00453.1_g00009.1, Rsa1.0_00413.1_g00005.1, Rsa1.0_00213.1_g00004.1, Rsa1.0_01774.1_g00001.1, Rsa1.0_01000.1_g00003.1, Rsa1.0_00153.1_g00030.1, Rsa1.0_01050.1_g00004.1,
Rsa1.0_00093.1_g00008.1, Rsa1.0_03508.1_g00001.1, Rsa1.0_01577.1_g00005.1, Rsa1.0_01101.1_g00010.1, Rsa1.0_01572.1_g00001.1, Rsa1.0_04436.1_g00002.1, Rsa1.0_02840.1_g00004.1, Rsa1.0_00003.1_g00055.1, Rsa1.0_01913.1_g00002.1, Rsa1.0_00016.1_g00034.1, Rsa1.0_01113.1_g00005.1, Rsa1.0_02176.1_g00003.1, Rsa1.0_01071.1_g00007.1, Rsa1.0_00323.1_g00001.1, Rsa1.0_00031.1_g00023.1, Rsa1.0_02863.1_g00001.1, Rsa1.0_00308.1_g00006.1, Rsa1.0_00734.1_g00013.1, Rsa1.0_00085.1_g00005.1, Rsa1.0_00065.1_g00028.1, Rsa1.0_04638.1_g00001.1, Rsa1.0_00100.1_g00035.1, Rsa1.0_02625.1_g00002.1, Rsa1.0_02226.1_g00001.1, Rsa1.0_00130.1_g00023.1,
Rsa1.0_00370.1_g00009.1, Rsa1.0_00073.1_g00013.1, Rsa1.0_01162.1_g00012.1, Rsa1.0_02625.1_g00011.1, Rsa1.0_00710.1_g00002.1, Rsa1.0_00016.1_g00106.1, Rsa1.0_00878.1_g00004.1, Rsa1.0_00161.1_g00034.1, Rsa1.0_03306.1_g00004.1, Rsa1.0_01402.1_g00001.1, Rsa1.0_00532.1_g00008.1, Rsa1.0_02785.1_g00001.1, Rsa1.0_05554.1_g00001.1, Rsa1.0_05474.1_g00003.1, Rsa1.0_00892.1_g00007.1, Rsa1.0_00008.1_g00027.1, Rsa1.0_01215.1_g00005.1, Rsa1.0_06578.1_g00001.1, Rsa1.0_00288.1_g00003.1, Rsa1.0_00457.1_g00030.1, Rsa1.0_00838.1_g00002.1, Rsa1.0_00734.1_g00014.1, Rsa1.0_01129.1_g00005.1, Rsa1.0_00022.1_g00035.1, Rsa1.0_03300.1_g00005.1,
Rsa1.0_00022.1_g00044.1, Rsa1.0_02588.1_g00005.1, Rsa1.0_00398.1_g00017.1, Rsa1.0_00394.1_g00012.1, Rsa1.0_00399.1_g00003.1, Rsa1.0_04552.1_g00004.1, Rsa1.0_02433.1_g00010.1, Rsa1.0_00181.1_g00016.1, Rsa1.0_03561.1_g00005.1, Rsa1.0_04011.1_g00001.1, Rsa1.0_04048.1_g00001.1, Rsa1.0_00305.1_g00025.1, Rsa1.0_00245.1_g00009.1, Rsa1.0_01285.1_g00015.1, Rsa1.0_00447.1_g00006.1, Rsa1.0_00977.1_g00002.1, Rsa1.0_02625.1_g00001.1, Rsa1.0_00016.1_g00126.1, Rsa1.0_00160.1_g00033.1, Rsa1.0_00015.1_g00036.1, Rsa1.0_04679.1_g00003.1, Rsa1.0_00164.1_g00013.1, Rsa1.0_00270.1_g00018.1, Rsa1.0_02428.1_g00001.1, Rsa1.0_00300.1_g00003.1,
Rsa1.0_00096.1_g00013.1, Rsa1.0_01877.1_g00004.1, Rsa1.0_00005.1_g00005.1, Rsa1.0_01806.1_g00007.1, Rsa1.0_00344.1_g00016.1, Rsa1.0_00931.1_g00009.1, Rsa1.0_06900.1_g00003.1, Rsa1.0_00248.1_g00002.1, Rsa1.0_02608.1_g00006.1, Rsa1.0_05687.1_g00002.1, Rsa1.0_00284.1_g00020.1, Rsa1.0_00068.1_g00012.1, Rsa1.0_05110.1_g00002.1, Rsa1.0_01883.1_g00001.1, Rsa1.0_00116.1_g00001.1, Rsa1.0_03406.1_g00005.1, Rsa1.0_00451.1_g00032.1, Rsa1.0_01339.1_g00003.1, Rsa1.0_06185.1_g00001.1, Rsa1.0_02846.1_g00001.1, Rsa1.0_00213.1_g00013.1, Rsa1.0_01155.1_g00005.1, Rsa1.0_02876.1_g00007.1, Rsa1.0_05003.1_g00001.1, Rsa1.0_00101.1_g00057.1,
Rsa1.0_02842.1_g00001.1, Rsa1.0_00522.1_g00016.1, Rsa1.0_00457.1_g00031.1, Rsa1.0_05545.1_g00004.1, Rsa1.0_00273.1_g00025.1, Rsa1.0_00207.1_g00003.1, Rsa1.0_01978.1_g00009.1, Rsa1.0_04002.1_g00005.1, Rsa1.0_00336.1_g00032.1, Rsa1.0_00505.1_g00002.1, Rsa1.0_00411.1_g00009.1, Rsa1.0_00804.1_g00020.1, Rsa1.0_01668.1_g00001.1, Rsa1.0_00006.1_g00066.1, Rsa1.0_01825.1_g00004.1, Rsa1.0_01359.1_g00001.1, Rsa1.0_00894.1_g00018.1, Rsa1.0_01028.1_g00001.1, Rsa1.0_00178.1_g00024.1, Rsa1.0_02123.1_g00004.1, Rsa1.0_00451.1_g00031.1, Rsa1.0_02625.1_g00010.1, Rsa1.0_00485.1_g00015.1, Rsa1.0_00752.1_g00016.1, Rsa1.0_00163.1_g00010.1,
Rsa1.0_01409.1_g00010.1, Rsa1.0_00067.1_g00013.1, Rsa1.0_02657.1_g00004.1, Rsa1.0_00157.1_g00020.1, Rsa1.0_00917.1_g00007.1, Rsa1.0_00126.1_g00017.1, Rsa1.0_01693.1_g00003.1, Rsa1.0_00019.1_g00055.1, Rsa1.0_00288.1_g00016.1, Rsa1.0_00556.1_g00029.1, Rsa1.0_02409.1_g00001.1, Rsa1.0_02722.1_g00006.1, Rsa1.0_00055.1_g00057.1, Rsa1.0_03940.1_g00003.1, Rsa1.0_06373.1_g00002.1, Rsa1.0_04786.1_g00003.1, Rsa1.0_00286.1_g00005.1, Rsa1.0_00206.1_g00013.1, Rsa1.0_01668.1_g00003.1, Rsa1.0_01576.1_g00004.1, Rsa1.0_00605.1_g00017.1, Rsa1.0_00026.1_g00032.1, Rsa1.0_02348.1_g00002.1, Rsa1.0_01242.1_g00002.1, Rsa1.0_00136.1_g00012.1,
Rsa1.0_01760.1_g00007.1
